Pathway: Arginine biosynthesis - Alcaligenes sp. NLF5-7
KEGG pathway alcn00220
Organism: Alcaligenes sp. NLF5-7 (Prokaryotes > Bacteria > Betaproteobacteria > Alcaligenes)
The steps and any description are KEGG's general ones. This genome's genes are matched to them by orthology.
Only part of this genome's gene assignments is listed here.
Class: Metabolism > Amino acid metabolism

## Ornithine biosynthesis, glutamate => ornithine (module M00028, complete in this genome)
1) L-Glutamate => N-Acetyl-L-glutamate. Acetyl-CoA + L-Glutamate <=> CoA + N-Acetyl-L-glutamate (R00259, EC 2.3.1.1). Catalysed by glutamate N-acetyltransferase / amino-acid N-acetyltransferase: argJ (MID00_10995); amino-acid N-acetyltransferase: argA (MID00_01405).
2) N-Acetyl-L-glutamate => N-Acetyl-L-glutamate 5-phosphate. ATP + N-Acetyl-L-glutamate <=> ADP + N-Acetyl-L-glutamate 5-phosphate (R02649, EC 2.7.2.8). Catalysed by acetylglutamate kinase: argB (MID00_10290).
3) N-Acetyl-L-glutamate 5-phosphate => N-Acetyl-L-glutamate 5-semialdehyde. N-Acetyl-L-glutamate 5-semialdehyde + Orthophosphate + NADP+ <=> N-Acetyl-L-glutamate 5-phosphate + NADPH + H+ (R03443, EC 1.2.1.38). Catalysed by N-acetyl-gamma-glutamyl-phosphate reductase: argC (MID00_11225).
4) N-Acetyl-L-glutamate 5-semialdehyde => N-Acetylornithine. Reaction R02283.
5) N-Acetylornithine => L-Ornithine. N-Acetylornithine + H2O <=> Acetate + L-Ornithine (R00669, EC 3.5.1.16). Catalysed by acetylornithine deacetylase: argE (MID00_07930), argE (MID00_08025). Alternatively: N-Acetylornithine + L-Glutamate <=> L-Ornithine + N-Acetyl-L-glutamate (R02282, EC 2.3.1.35). Catalysed by glutamate N-acetyltransferase / amino-acid N-acetyltransferase: argJ.

## Arginine biosynthesis, ornithine => arginine (module M00844, complete in this genome)
1) Carbamoyl phosphate + L-Ornithine => L-Citrulline. Carbamoyl phosphate + L-Ornithine <=> Orthophosphate + L-Citrulline (R01398, EC 2.1.3.3). Catalysed by ornithine carbamoyltransferase: argF (MID00_20330).
2) L-Citrulline + L-Aspartate => N-(L-Arginino)succinate. ATP + L-Citrulline + L-Aspartate <=> AMP + Diphosphate + N-(L-Arginino)succinate (R01954, EC 6.3.4.5). Catalysed by argininosuccinate synthase: argG (MID00_20400).
3) N-(L-Arginino)succinate => L-Arginine + Fumarate. N-(L-Arginino)succinate <=> Fumarate + L-Arginine (R01086, EC 4.3.2.1). Catalysed by argininosuccinate lyase: argH (MID00_16935).

## Ornithine-ammonia cycle (module M00978, partly present)
1) Ammonia => L-Glutamine. ATP + L-Glutamate + Ammonia <=> ADP + Orthophosphate + L-Glutamine (R00253, EC 6.3.1.2). Catalysed by glutamine synthetase: glnA (MID00_18140).
2) L-Glutamine => Carbamoyl phosphate. 2 ATP + L-Glutamine + HCO3- + H2O <=> 2 ADP + Orthophosphate + L-Glutamate + Carbamoyl phosphate (R00575, EC 6.3.5.5). Catalysed by carbamoyl-phosphate synthase large subunit: carB (MID00_03010); carbamoyl-phosphate synthase small subunit: carA (MID00_03015).
3) Carbamoyl phosphate => L-Citrulline. Reaction R01398 (argF), as in step 1 of module M00844.
4) L-Citrulline => N-(L-Arginino)succinate. Reaction R01954 (argG), as in step 2 of module M00844.
5) N-(L-Arginino)succinate => L-Arginine. Reaction R01086 (argH), as in step 3 of module M00844.
6) L-Arginine => CO2 + Ammonia. Reaction R13308.

## Further reactions
N-Acetyl-L-citrulline => L-Citrulline. N-Acetyl-L-citrulline + H2O <=> Acetate + L-Citrulline (R09107, EC 3.5.1.16). Catalysed by acetylornithine deacetylase: argE.
L-Glutamate <=> Ammonia. L-Glutamate + NAD+ + H2O <=> 2-Oxoglutarate + Ammonia + NADH + H+ (R00243, EC 1.4.1.3). Catalysed by glutamate dehydrogenase (NAD(P)+): MID00_06965.
L-Glutamate <=> Ammonia. L-Glutamate + NADP+ + H2O <=> 2-Oxoglutarate + Ammonia + NADPH + H+ (R00248, EC 1.4.1.3, 1.4.1.4). Catalysed by glutamate dehydrogenase (NAD(P)+): MID00_06965; glutamate dehydrogenase (NADP+): gdhA (MID00_15440).
L-Glutamine => Ammonia. L-Glutamine + H2O <=> L-Glutamate + Ammonia (R00256, EC 6.3.5.5). Catalysed by carbamoyl-phosphate synthase large subunit: carB; carbamoyl-phosphate synthase small subunit: carA.
2-Oxoglutarate => L-Glutamate. L-Alanine + 2-Oxoglutarate <=> Pyruvate + L-Glutamate (R00258, EC 2.6.1.2). Catalysed by alanine-synthesizing transaminase: MID00_15075.

## Modules complete in this genome
Ornithine biosynthesis, glutamate => ornithine (M00028)
Arginine biosynthesis, ornithine => arginine (M00844)
